Organism: Brumicola pallidula DSM 14239 = ACAM 615. Proteins placed by automatic annotation (unreviewed entries).

Member: phosphogluconate dehydratase (EC 4.2.1.12). Genes: edd (GPAL_0452, K6ZAG9), edd (GPAL_1435, K6ZDB5)
  6-phospho-D-gluconate = 2-dehydro-3-deoxy-6-phospho-D-gluconate + H2O [RHEA:17277]

Pathway: Entner-Doudoroff pathway (carbohydrate metabolism) in Brumicola pallidula DSM 14239 = ACAM 615.
